A KEGG organism pathway
Organism: Iodobacter fluviatilis (Prokaryotes > Bacteria > Betaproteobacteria > Iodobacter)
Genes are placed on KEGG's reference pathway by orthology. The organism may not use every step.
Only part of this genome's gene assignments is listed here.

Genes:
  C1H71_18450: DNA polymerase III subunit alpha [K02337; EC 2.7.7.7]
  holB (C1H71_05155): DNA polymerase III subunit delta' [K02341; EC 2.7.7.7]
  C1H71_04610: DNA polymerase III subunit epsilon [K02342; EC 2.7.7.7]
  C1H71_06085: ethanolamine utilization protein [K02342; EC 2.7.7.7]
  C1H71_11935: DNA polymerase III subunit epsilon [K02342; EC 2.7.7.7]
  mutS (C1H71_18365): DNA mismatch repair protein MutS [K03555]
  C1H71_18260: hypothetical protein [K03657; EC 5.6.2.4]
  recJ (C1H71_01660): single-stranded-DNA-specific exonuclease [K07462; EC 3.1.-.-]

Name of this pathway: Mismatch repair - Iodobacter fluviatilis
KEGG pathway ifl03430
Class: Genetic Information Processing > Replication and repair
